One subsystem of 1796606.3 (emmamglass/ProbioticsAndWomensHealth), a genome-scale metabolic model of Cupriavidus nantongensis: 31 reactions and 81 genes.
The model file names no subsystems; reactions are grouped by the subsystem or pathway that their identifiers have in BiGG, VMH, KEGG or MetaCyc, so a group may be only a fragment of its pathway.
Gene identifiers with a prefix, such as cti:RALTA_B2079, appear to be sequence matches in KEGG and can belong to other species.

reaction | equation | compartment | EC | gene rule | PMID
2-phenylacetamide amidohydrolase | 2-Phenylacetamide + H2O + H+ ⇌ NH3 + PACT | cytosol | 3.5.1.4 | cti:RALTA_B2079 or cti:RALTA_B1573 or sesp:BN6_35760 or vei:Veis_0353 or lagg:B0E33_10030 | -
Phenylacetate-Coa Ligase | ATP + CoA + PACT → PPi + AMP + Phenylacetyl-CoA + 2 H+ | cytosol | 6.2.1.30 | dba:Dbac_1405 or cti:RALTA_A2765 or dalk:DSCA_28400 or dwd:DSCW_47150 or dov:DSCO28_35770 or cti:RALTA_A0231 | -
Phenylacetyl-Coa:Oxygen Oxidoreductase (1,2-Epoxidizing) | NADPH + O2 + H+ + Phenylacetyl-CoA → H2O + NADP + 2-(1,2-Epoxy-1,2-dihydrophenyl)acetyl-CoA | cytosol | 1.14.13.149 | ndk:I601_2864 or cti:RALTA_A2975 or cti:RALTA_A2973 or cti:RALTA_A2977 or cti:RALTA_A2976 or cnc:CNE_1c34680 | -
R09840 | H2O + Phenylacetyl-CoA → 2-phenylacetate + CoA + H+ | cytosol | 3.1.2.- | cnc:CNE_1c32490 or fro:AALO17_26310 or mmar:MODMU_0543 or deu:DBW_2245 or mta:Moth_0402 or cpra:CPter91_2368 or upi:EJG51_003290 or bsol:FSW04_06365 | -
phenylacetyl-CoA:quinone oxidoreductase | H2O + 2 Chinone + Phenylacetyl-CoA ⇌ Phenylglyoxylyl-CoA + 2 Quinol | cytosol | 1.17.5.1 | tcl:Tchl_0105 | -
phenylglyoxylyl-CoA hydrolase | H2O + Phenylglyoxylyl-CoA → CoA + H+ + Benzoylformate | cytosol | 3.1.2.25 | tcl:Tchl_0105 | -
Aldehyde Dehydrogenase (Phenylacetaldehyde, Nad) | alpha-Tolualdehyde + H2O + NAD ⇌ NADH + H+ + PACT | cytosol | 1.2.1.39, 1.2.1.5 | mars:A8C75_10930 | -
3-oxo-5,6-dehydrosuberyl-CoA thiolase | (5Z)-7-carboxy-3-oxohept-5-enoyl-CoA + CoA ⇌ 5-Carboxy-2-pentenoyl-CoA + Acetyl-CoA | cytosol | 2.3.1.16 | tum:CBW65_09670 or cti:RALTA_A3047 or ase:ACPL_5517 or psuu:Psuf_001480 or aalg:AREALGSMS7_02917 or cti:RALTA_A2763 or ngf:FRF71_13370 or thaa:CFI11_05365 or amq:AMETH_0949 or bbm:BN115_3937 or cnc:CNE_2c06510 or dsu:Dsui_0502 | -
Succinyl-CoA:acetyl-CoA C-acyltransferase | Acetyl-CoA + Succinyl-CoA ⇌ 3-Oxoadipyl-CoA + CoA | cytosol | 2.3.1.-, 2.3.1.16, 2.3.1.174 | hyr:BSY239_2778 or cti:RALTA_A1580 or cti:RALTA_B0208 or rpj:N234_02240 | -
3-Hydroxyadipyl-Coa Dehydrogenase | NAD + (3S)-3-Hydroxyadipyl-CoA ⇌ NADH + H+ + 3-Oxoadipyl-CoA | cytosol | 1.1.1.157, 1.1.1.35 | cti:RALTA_A1087 or cti:RALTA_A0220 or cti:RALTA_B1463 | -
Acetaldehyde Dehydrogenase (Acetylating) | NAD + CoA + Acetaldehyde ⇌ NADH + Acetyl-CoA + H+ | cytosol | 1.2.1.10 | artp:E5206_04520 or reh:H16_B0551 | -
3-Hydroxy-3-(4-Hydroxy-3-Methoxyphenyl)Propionyl-Coa:Vanillin Lyase (Acetyl-Coa-Forming) | 4-Hydroxy-3-methoxyphenyl-beta-hydroxypropionyl-CoA ⇌ Acetyl-CoA + Vanillin | cytosol | 4.1.2.41 | reu:Reut_B4870 | -
2,3-Dehydroadipyl-Coa Hydratase | (3S)-3-Hydroxyadipyl-CoA ⇌ H2O + 5-Carboxy-2-pentenoyl-CoA | cytosol | 4.2.1.17 | anx:ACH33_09500 or cti:RALTA_A0085 or reh:H16_A3307 or dex:HWD60_13890 or mbd:MEBOL_003208 or tmo:TMO_2422 or cbw:RR42_s1904 or cti:RALTA_A1582 or ptx:ABW99_01825 | -
2-(1,2-Epoxy-1,2-Dihydrophenyl)Acetyl-Coa Isomerase | 2-Oxepin-2(3H)-ylideneacetyl-CoA → 2-(1,2-Epoxy-1,2-dihydrophenyl)acetyl-CoA | cytosol | 5.3.3.18 | tum:CBW65_09670 or cti:RALTA_A3047 or ase:ACPL_5517 or psuu:Psuf_001480 or aalg:AREALGSMS7_02917 or cti:RALTA_A2763 or ngf:FRF71_13370 or thaa:CFI11_05365 or amq:AMETH_0949 or bbm:BN115_3937 or cnc:CNE_2c06510 or dsu:Dsui_0502 | -
trans-Cinnamate,NADH:oxygen oxidoreductase (2,3-hydroxylating) | (E)-Cinnamate + NADH + O2 + H+ → cis-3-(3-Carboxyethenyl)-3,5-cyclohexadiene-1,2-diol + NAD | cytosol | 1.14.12.19 | stre:GZL_00994 | -
3-phenylpropanoate,NADH:oxygen oxidoreductase (2,3-hydroxylating) | Phenylpropanoate + NADH + O2 + H+ → cis-3-(3-carboxyethyl)-3,5-cyclohexadiene-1,2-diol + NAD | cytosol | 1.14.12.19 | stre:GZL_00994 | -
Caffeoyl-CoA O-methyltransferase | Caffeoyl-CoA + S-Adenosyl-L-methionine ⇌ Feruloyl-CoA + S-Adenosyl-homocysteine + H+ | cytosol | 2.1.1.104 | nev:NTE_00008 | -
trans-feruloyl-CoA hydro-lyase | H2O + Feruloyl-CoA ⇌ 4-Hydroxy-3-methoxyphenyl-beta-hydroxypropionyl-CoA | cytosol | 4.2.1.101 | reu:Reut_B4870 | -
3-(3-Hydroxyphenyl)Propanoate,Nadh:Oxygen Oxidoreductase (2-Hydroxylating) | Dihydro-3-coumaric acid + NADH + O2 + H+ → 2,3-Dihydroxyphenylpropanoate + H2O + NAD | cytosol | 1.14.13.127 | cti:RALTA_B1347 or cgd:CR3_4109 or cti:RALTA_B2288 | -
(2E)-3-(3-Hydroxyphenyl)Prop-2-Enoate,Nadh:Oxygen Oxidoreductase (2-Hydroxylating) | 3-Coumaric acid + NADH + O2 + H+ → 2,3-dihydroxicinnamic acid + H2O + NAD | cytosol | 1.14.13.127 | cti:RALTA_B1347 or cgd:CR3_4109 or cti:RALTA_B2288 | -
2-hydroxy-6-ketononotrienedioate hydrolase | 2-Hydroxy-6-ketononatrienedioate + H2O → H+ + Fumarate + Oxopent-4-enoate | cytosol | 3.7.1.-, 3.7.1.14 | nin:NADRNF5_0941 | -
2-oxopent-4-enoate hydratase | Oxopent-4-enoate + H2O ⇌ 4-Hydroxy-2-oxovalerate | cytosol | 4.2.1.80 | reh:H16_B0548 | -
4-Hydroxy-2-Oxopentanoate Pyruvate-Lyase (Acetaldehyde-Forming) | Pyruvate + Acetaldehyde ⇌ 4-Hydroxy-2-oxovalerate | cytosol | 4.1.3.39 | reh:H16_B0552 | -
2-Hydroxy-6-Oxonona-2,4-Diene-1,9-Dioate Succinylhydrolase | 2-Hydroxy-6-oxonona-2,4-diene-1,9-dioate + H2O → Succinate + H+ + Oxopent-4-enoate | cytosol | 3.7.1.-, 3.7.1.14 | nin:NADRNF5_0941 | -
N-Benzoylglycine amidohydrolase | Hippurate + H2O ⇌ Glycine + Benzoate | cytosol | 3.5.1.32 | cti:RALTA_B1534 or smer:DU99_02950 or vam:C4F17_19400 or cti:RALTA_A0032 | -
L-Phenylalanine Carboxy-Lyase (Phenylethylamine-Forming) | L-Phenylalanine + H+ → Phenethylamine + CO2 | cytosol | 4.1.1.28, 4.1.1.53 | magx:XM1_3709 | -
Aminephen-Rxn.P | H2O + O2 + Phenethylamine → NH3 + H2O2 + alpha-Tolualdehyde | cytosol | 1.4.3.21, 1.4.3.4, 1.4.3.6 | pll:I858_001785 | -
Phenylalanine Transaminase | L-Glutamate + Phenylpyruvate ⇌ 2-Oxoglutarate + L-Phenylalanine | cytosol | 2.6.1.1, 2.6.1.5, 2.6.1.57 | cti:RALTA_A0774 or cti:RALTA_B0903 or reh:H16_A1151 or rpj:N234_19170 or dga:DEGR_18820 or mali:EYF70_13015 | -
D-Phenylalanine:2-oxoglutarate aminotransferase | D-Phenylalanine + 2-Oxoglutarate ⇌ Phenylpyruvate + D-Glutamate | cytosol | 2.6.1.21 | cti:RALTA_A2024 | -
Phenylpyruvate Dioxygenase | O2 + Phenylpyruvate → 2-Hydroxyphenylacetate + CO2 | cytosol | 1.13.11.27 | cti:RALTA_B0905 | -
L-Phenylalanine,Tetrahydrobiopterin:Oxygen Oxidoreductase (4-Hydroxylating) | Tetrahydrobiopterin + O2 + L-Phenylalanine → Dihydrobiopterin + H2O + L-Tyrosine | cytosol | 1.14.16.1 | cti:RALTA_A3134 | -

Subsystem: Phenylalanine metabolism